GMP biosynthesis in Amblyomma triste

Class: Purine metabolism. Proteins placed by automatic annotation (unreviewed entries).

Other members. Genes: A0A023GNP4
